Organism: Pterocles burchelli. Proteins placed by automatic annotation (unreviewed entries).

Sub-pathway: GMP from XMP (L-Gln route)
Step 1 of 1: GMP synthase (glutamine-hydrolyzing) (EC 6.3.5.2). Genes: Gmps (PTEBUR_R04939, A0A7K5YEU2)
  XMP + L-glutamine + ATP + H2O = GMP + L-glutamate + AMP + diphosphate + 2 H(+) [RHEA:11680]

Pathway: GMP biosynthesis (purine metabolism) in Pterocles burchelli.
